Organism: Lactuca sativa
Source: MapMan bin assignment (PLAZA 5.0)

Genes assigned to this bin (2):
- Lsat_1_v5_gn_9_19861
- Lsat_1_v5_gn_8_84641

MapMan bin: Nucleotide metabolism > pyrimidines > salvage pathway > uracil phosphoribosyltransferase (UPP)
Identifier: 6.2.2.2
Parent bin: Nucleotide metabolism > pyrimidines > salvage pathway
